Organism: Gloeobacter kilaueensis JS1. Proteins placed by automatic annotation (unreviewed entries).

Sub-pathway: UDP-N-acetyl-alpha-D-glucosamine from N-acetyl-alpha-D-glucosamine 1-phosphate
Step 1 of 1: UDP-N-acetylglucosamine diphosphorylase (EC 2.7.7.23); glucosamine-1-phosphate N-acetyltransferase (EC 2.3.1.157). Genes: glmU (GKIL_0260, U5QC72)
  N-acetyl-alpha-D-glucosamine 1-phosphate + UTP + H(+) = UDP-N-acetyl-alpha-D-glucosamine + diphosphate [RHEA:13509]
  alpha-D-glucosamine 1-phosphate + acetyl-CoA = N-acetyl-alpha-D-glucosamine 1-phosphate + CoA + H(+) [RHEA:13725]

Pathway: UDP-N-acetyl-alpha-D-glucosamine biosynthesis (nucleotide-sugar biosynthesis) in Gloeobacter kilaueensis JS1.
